Organism: Trichoderma virens Gv29-8. Proteins placed by automatic annotation (unreviewed entries).

Sub-pathway: L-arginine from L-ornithine and carbamoyl phosphate
Step 3 of 3: argininosuccinate lyase (EC 4.3.2.1). Genes: TRIVIDRAFT_76122 (G9N6M8)
  2-(N(omega)-L-arginino)succinate = fumarate + L-arginine [RHEA:24020]

Sub-pathway: N(2)-acetyl-L-ornithine from L-glutamate
Step 1 of 4: amino-acid N-acetyltransferase (EC 2.3.1.1). Genes: TRIVIDRAFT_50200 (G9MGQ7)
  L-glutamate + acetyl-CoA = N-acetyl-L-glutamate + CoA + H(+) [RHEA:24292]
Step 1 of 4: amino-acid N-acetyltransferase (EC 2.3.1.1); glutamate N-acetyltransferase (EC 2.3.1.35). Genes: TRIVIDRAFT_77249 (G9MZJ2)
  L-glutamate + acetyl-CoA = N-acetyl-L-glutamate + CoA + H(+) [RHEA:24292]
  N(2)-acetyl-L-ornithine + L-glutamate = N-acetyl-L-glutamate + L-ornithine [RHEA:15349]
Step 2 of 4: acetylglutamate kinase (EC 2.7.2.8). Genes: TRIVIDRAFT_57695 (G9N3J2), TRIVIDRAFT_88779 (G9N6M4)
  N-acetyl-L-glutamate + ATP = N-acetyl-L-glutamyl 5-phosphate + ADP [RHEA:14629]

Not placed at a step:
Other members. Genes: TRIVIDRAFT_83273 (G9N409), TRIVIDRAFT_78160 (G9N4M7), TRIVIDRAFT_56664 (G9NB82)

Pathway: L-arginine biosynthesis (amino-acid biosynthesis) in Trichoderma virens Gv29-8.
